Enterobactin biosynthesis in Dickeya aquatica

Class: Siderophore biosynthesis. Proteins placed by automatic annotation (unreviewed entries).

Member. Genes: DAQ1742_00564 (A0A375A6D7)
  apo-[peptidyl-carrier protein] + CoA = holo-[peptidyl-carrier protein] + adenosine 3',5'-bisphosphate + H(+) [RHEA:46228]
  apo-[aryl-carrier protein] + CoA = holo-[aryl-carrier protein] + adenosine 3',5'-bisphosphate + H(+) [RHEA:48404]
